G2/M Checkpoints

Organism: Saccharomyces cerevisiae
Source: Reactome R-SCE-69481

Inferred computationally, by protein orthology, from the curated human pathway; names of forms and residue numbers follow that pathway's proteins.

Part of: Cell Cycle Checkpoints
Child pathways:
- Activation of ATR in response to replication stress
- G2/M DNA damage checkpoint

Genes (sub-pathways included) (38): BMH1, BMH2, CDC28, CDC45, CDC6, CDC7, DBF4, DDC1, HAL5, HRK1, KKQ8, MCM10, MCM2, MCM3, MCM4, MCM5, MCM6, MCM7, MEC3, MIH1, MRC1, NPR1, ORC1, ORC2, ORC3, ORC4, ORC5, PRR2, RAD17, RAD24, RAD53, RFA2, RFC2, RFC3, RFC4, RFC5, RTK1, SAT4